Cysteine and methionine metabolism in Photobacterium phosphoreum
Subsystem of Photobacterium_phosphoreum_S49_bc44_testmultiplegenomes (TheMEMOLab/SalmonMicrobialGenomeAtlas_SMGA), a genome-scale metabolic model of Photobacterium phosphoreum. It holds 17 reactions and 17 genes.
The model file names no subsystems; reactions are grouped by the subsystem or pathway that their identifiers have in BiGG, VMH, KEGG or MetaCyc, so a group may be only a fragment of its pathway.

1. S Adenosyl L homocysteine hydrolase, EC 3.3.1.1
   H2O + S-Adenosyl-L-homocysteine → Adenosine + L-Homocysteine  (cytosol)
   Genes: unknown gene

2. 5 Methyltetrahydrofolate L homocysteine S methyltransferase, EC 2.1.1.13
   L-Homocysteine + 5-Methyltetrahydrofolate ⇌ L-Methionine + 5,6,7,8-Tetrahydrofolate  (cytosol)
   Genes: Photobacterium_phosphoreum_S49_bc44__testmultiplegenomes.RAST.CDS.2232 or Photobacterium_phosphoreum_S49_bc44__testmultiplegenomes.RAST.CDS.2235 or Photobacterium_phosphoreum_S49_bc44__testmultiplegenomes.RAST.CDS.2234 or Photobacterium_phosphoreum_S49_bc44__testmultiplegenomes.RAST.CDS.2233

3. ATP L methionine S adenosyltransferase, EC 2.5.1.6
   ATP + H2O + L-Methionine → H+ + Phosphate + Diphosphate + S-Adenosyl-L-methionine  (cytosol)
   Genes: Photobacterium_phosphoreum_S49_bc44__testmultiplegenomes.RAST.CDS.2414

4. 5 Methyltetrahydropteroyltri L glutamate L homocysteine S methyltransferase, EC 2.1.1.14
   L-Homocysteine + 5mthglu ⇌ L-Methionine + thglu  (cytosol)
   Genes: Photobacterium_phosphoreum_S49_bc44__testmultiplegenomes.RAST.CDS.3184

5. L methionine oxidized thioredoxin S oxidoreductase, EC 1.8.4.13, 1.8.4.14
   H2O + L-Methionine + Oxidized thioredoxin ⇌ Reduced thioredoxin + L-Methionine Sulfoxide  (cytosol)
   Genes: Photobacterium_phosphoreum_S49_bc44__testmultiplegenomes.RAST.CDS.4538 or Photobacterium_phosphoreum_S49_bc44__testmultiplegenomes.RAST.CDS.227

6. S Adenosyl L homocysteine homocysteinylribohydrolase, EC 3.2.2.9
   H2O + S-Adenosyl-L-homocysteine ⇌ Adenine + S-Ribosyl-L-homocysteine  (cytosol)
   Genes: Photobacterium_phosphoreum_S49_bc44__testmultiplegenomes.RAST.CDS.2392 or Photobacterium_phosphoreum_S49_bc44__testmultiplegenomes.RAST.CDS.1441

7. Methylthioadenosine methylthioribohydrolase, EC 3.2.2.16, 3.2.2.9
   H2O + 5-Methylthioadenosine ⇌ Adenine + 5-Methylthio-D-ribose  (cytosol)
   Genes: (Photobacterium_phosphoreum_S49_bc44__testmultiplegenomes.RAST.CDS.2392 or Photobacterium_phosphoreum_S49_bc44__testmultiplegenomes.RAST.CDS.1441) and (Photobacterium_phosphoreum_S49_bc44__testmultiplegenomes.RAST.CDS.2392 or Photobacterium_phosphoreum_S49_bc44__testmultiplegenomes.RAST.CDS.1441)

8. S methyl 5 thioadenosine phosphate S methyl 5 thio alpha D ribosyl transferase, EC 2.4.2.28
   Phosphate + 5-Methylthioadenosine ⇌ Adenine + 5-Methylthio-5-deoxy-D-ribose 1-phosphate  (cytosol)
   Genes: Photobacterium_phosphoreum_S49_bc44__testmultiplegenomes.RAST.CDS.3996

9. acetyl CoA L serine O acetyltransferase, EC 2.3.1.30
   Acetyl-CoA + L-Serine → CoA + O-Acetyl-L-serine  (cytosol)
   Genes: Photobacterium_phosphoreum_S49_bc44__testmultiplegenomes.RAST.CDS.2111

10. O3 acetyl L serine hydrogen sulfide 2 amino 2 carboxyethyltransferase, EC 2.5.1.47, 2.5.1.65
   O-Acetyl-L-serine + Hydrogen sulfide → Acetate + L-Cysteine  (cytosol)
   Genes: Photobacterium_phosphoreum_S49_bc44__testmultiplegenomes.RAST.CDS.1122

11. O Acetyl L homoserine succinate lyase adding cysteine, EC 2.5.1.48
   L-Cysteine + O Acetyl L homoserine ⇌ H+ + Acetate + L-Cystathionine  (cytosol)
   Genes: Photobacterium_phosphoreum_S49_bc44__testmultiplegenomes.RAST.CDS.2142

12. RXN 721d
   L-Cysteine + O Acetyl L homoserine ⇌ H+ + Acetate + L-Cystathionine  (cytosol)
   Genes: Photobacterium_phosphoreum_S49_bc44__testmultiplegenomes.RAST.CDS.2142

13. O Succinyl L homoserine succinate lyase adding cysteine, EC 2.5.1.48, 4.2.99.9
   L-Cysteine + O-Succinyl-L-homoserine ⇌ H+ + Succinate + L-Cystathionine  (cytosol)
   Genes: Photobacterium_phosphoreum_S49_bc44__testmultiplegenomes.RAST.CDS.2142

14. L Cysteine 2 oxoglutarate aminotransferase, EC 2.6.1.1, 2.6.1.3
   2-Oxoglutarate + L-Cysteine ⇌ L-Glutamate + Mercaptopyruvate  (cytosol)
   Genes: Photobacterium_phosphoreum_S49_bc44__testmultiplegenomes.RAST.CDS.613 or Photobacterium_phosphoreum_S49_bc44__testmultiplegenomes.RAST.CDS.3598

15. Succinyl CoA L homoserine O succinyltransferase, EC 2.3.1.46
   Succinyl-CoA + L-Homoserine → CoA + O-Succinyl-L-homoserine  (cytosol)
   Genes: Photobacterium_phosphoreum_S49_bc44__testmultiplegenomes.RAST.CDS.2230

16. O Succinyl L homoserine succinate lyase deaminating 2 oxobutanoate forming, EC 2.5.1.48, 4.3.1.-
   H2O + O-Succinyl-L-homoserine → H+ + Ammonium + Succinate + 2-Oxobutanoate  (cytosol)
   Genes: Photobacterium_phosphoreum_S49_bc44__testmultiplegenomes.RAST.CDS.2142

17. O4 succinyl L homoserine hydrogen sulfide S 3 amino 3 carboxypropyltransferase, EC 2.5.1.-, 2.5.1.48
   Hydrogen sulfide + O-Succinyl-L-homoserine → L-Homocysteine + Succinate  (cytosol)
   Genes: Photobacterium_phosphoreum_S49_bc44__testmultiplegenomes.RAST.CDS.2142

Genes: Photobacterium_phosphoreum_S49_bc44__testmultiplegenomes.RAST.CDS.2414, Photobacterium_phosphoreum_S49_bc44__testmultiplegenomes.RAST.CDS.2392, Photobacterium_phosphoreum_S49_bc44__testmultiplegenomes.RAST.CDS.1441, Photobacterium_phosphoreum_S49_bc44__testmultiplegenomes.RAST.CDS.2111, Photobacterium_phosphoreum_S49_bc44__testmultiplegenomes.RAST.CDS.613, Photobacterium_phosphoreum_S49_bc44__testmultiplegenomes.RAST.CDS.3598, Photobacterium_phosphoreum_S49_bc44__testmultiplegenomes.RAST.CDS.1122, Photobacterium_phosphoreum_S49_bc44__testmultiplegenomes.RAST.CDS.2232, Photobacterium_phosphoreum_S49_bc44__testmultiplegenomes.RAST.CDS.2235, Photobacterium_phosphoreum_S49_bc44__testmultiplegenomes.RAST.CDS.2234, Photobacterium_phosphoreum_S49_bc44__testmultiplegenomes.RAST.CDS.2233, Photobacterium_phosphoreum_S49_bc44__testmultiplegenomes.RAST.CDS.2142, Photobacterium_phosphoreum_S49_bc44__testmultiplegenomes.RAST.CDS.3996, Photobacterium_phosphoreum_S49_bc44__testmultiplegenomes.RAST.CDS.2230, Photobacterium_phosphoreum_S49_bc44__testmultiplegenomes.RAST.CDS.3184, Photobacterium_phosphoreum_S49_bc44__testmultiplegenomes.RAST.CDS.4538, Photobacterium_phosphoreum_S49_bc44__testmultiplegenomes.RAST.CDS.227